Hexose metabolism in Octodon degus

Class: Carbohydrate metabolism. Proteins placed by automatic annotation (unreviewed entries).

Member: aldose 1-epimerase (EC 5.1.3.3). Genes: Galm (A0A6P3EXL3)
  alpha-D-glucose = beta-D-glucose [RHEA:10264]
  alpha-D-galactose = beta-D-galactose [RHEA:28675]
Member: hexokinase (EC 2.7.1.1); glucokinase (EC 2.7.1.2). Genes: Hk1 (A0A6P3EH91), Hkdc1 (A0A6P6F463)
  D-glucose + ATP = D-glucose 6-phosphate + ADP + H(+) [RHEA:17825]
  a D-hexose + ATP = a D-hexose 6-phosphate + ADP + H(+) [RHEA:22740]
Member: hexokinase (EC 2.7.1.1); glucokinase (EC 2.7.1.2). Genes: Hk3 (A0A6P3F9C0), Hk2 (A0A6P3FC68)
  D-glucose + ATP = D-glucose 6-phosphate + ADP + H(+) [RHEA:17825]
  a D-hexose + ATP = a D-hexose 6-phosphate + ADP + H(+) [RHEA:22740]
  D-fructose + ATP = D-fructose 6-phosphate + ADP + H(+) [RHEA:16125]
Member: hexokinase (EC 2.7.1.1); glucokinase (EC 2.7.1.2). Genes: Gck (A0A6P3F6S3)
  D-glucose + ATP = D-glucose 6-phosphate + ADP + H(+) [RHEA:17825]
  a D-hexose + ATP = a D-hexose 6-phosphate + ADP + H(+) [RHEA:22740]
  D-fructose + ATP = D-fructose 6-phosphate + ADP + H(+) [RHEA:16125]
  D-mannose + ATP = D-mannose 6-phosphate + ADP + H(+) [RHEA:11028]
